Selenocysteinyl-tRNA(Sec) biosynthesis in Streptomyces cyaneochromogenes

Class: Aminoacyl-tRNA biosynthesis. Proteins placed by automatic annotation (unreviewed entries).

Sub-pathway: L-seryl-tRNA(Sec) from L-serine and tRNA(Sec)
Step 1 of 1: serine--tRNA ligase (EC 6.1.1.11). Genes: serS (EJ357_22910, A0A3Q9EU45)
  tRNA(Sec) + L-serine + ATP = L-seryl-tRNA(Sec) + AMP + diphosphate + H(+) [RHEA:42580]
  tRNA(Ser) + L-serine + ATP = L-seryl-tRNA(Ser) + AMP + diphosphate + H(+) [RHEA:12292]
